# Steroid biosynthesis - Methylocaldum szegediense
KEGG pathway msze00100
Organism: Methylocaldum szegediense (Prokaryotes > Bacteria > other Gammaproteobacteria > Methylocaldum)
Genes are placed on KEGG's reference pathway by orthology. The organism may not use every step.
Class: Metabolism > Lipid metabolism

## Reactions
- Obtusifoliol => 4alpha-Methyl-5alpha-ergosta-8,14,24(28)-trien-3beta-ol. Obtusifoliol + 3 [Reduced NADPH---hemoprotein reductase] + 3 Oxygen <=> 4alpha-Methyl-5alpha-ergosta-8,14,24(28)-trien-3beta-ol + Formate + 3 [Oxidized NADPH---hemoprotein reductase] + 4 H2O (R05731, EC 1.14.14.154). Catalysed by sterol 14alpha-demethylase: cyp (MSZNOR_2690).
- Isofucosterol => beta-Sitosterol. Isofucosterol + NADPH + H+ <=> beta-Sitosterol + NADP+ (R07488, EC 1.3.1.-). Catalysed by Delta24-sterol reductase: MSZNOR_2689.
- 24-Methylenecholesterol => Campesterol. 24-Methylenecholesterol + NADPH + H+ <=> Campesterol + NADP+ (R07493, EC 1.3.1.-). Catalysed by Delta24-sterol reductase: MSZNOR_2689.
- Squalene => (S)-2,3-Epoxysqualene. Squalene + Oxygen + [Reduced NADPH---hemoprotein reductase] <=> (S)-2,3-Epoxysqualene + [Oxidized NADPH---hemoprotein reductase] + H2O (R02874, EC 1.14.14.17). Catalysed by squalene monooxygenase: MSZNOR_2693.
- Lanosterol => 4,4-Dimethyl-5alpha-cholesta-8,14,24-trien-3beta-ol. Lanosterol + 3 [Reduced NADPH---hemoprotein reductase] + 3 Oxygen <=> 4,4-Dimethyl-5alpha-cholesta-8,14,24-trien-3beta-ol + Formate + 3 [Oxidized NADPH---hemoprotein reductase] + 4 H2O (R05640, EC 1.14.14.154). Catalysed by sterol 14alpha-demethylase: cyp.
- Zymosterol <=> 5alpha-Cholest-8-en-3beta-ol. Zymosterol + NADPH + H+ <=> 5alpha-Cholest-8-en-3beta-ol + NADP+ (R07498, EC 1.3.1.72). Catalysed by Delta24-sterol reductase: MSZNOR_2689.
- 24-Methylenecholesterol => 24-epi-Campesterol. 24-Methylenecholesterol + NADPH + H+ <=> 24-epi-Campesterol + NADP+ (R11096, EC 1.3.1.-). Catalysed by Delta24-sterol reductase: MSZNOR_2689.
- Lanosterol <=> 24,25-Dihydrolanosterol. Lanosterol + NADPH + H+ <=> 24,25-Dihydrolanosterol + NADP+ (R03689, EC 1.3.1.72). Catalysed by Delta24-sterol reductase: MSZNOR_2689.
- Lanosterol => 4,4-Dimethyl-5alpha-cholesta-8,14,24-trien-3beta-ol. Lanosterol + 6 Reduced ferredoxin + 6 H+ + 3 Oxygen <=> 4,4-Dimethyl-5alpha-cholesta-8,14,24-trien-3beta-ol + Formate + 6 Oxidized ferredoxin + 4 H2O (R12323, EC 1.14.15.36). Catalysed by sterol 14alpha-demethylase: cyp.
- 14-Demethyllanosterol <=> 4,4-Dimethyl-5alpha-cholesta-8-en-3beta-ol. 14-Demethyllanosterol + NADPH + H+ <=> 4,4-Dimethyl-5alpha-cholesta-8-en-3beta-ol + NADP+ (R07499, EC 1.3.1.72). Catalysed by Delta24-sterol reductase: MSZNOR_2689.
- 7-Dehydrodesmosterol <=> 7-Dehydrocholesterol. 7-Dehydrodesmosterol + NADPH + H+ <=> 7-Dehydrocholesterol + NADP+ (R07507, EC 1.3.1.72). Catalysed by Delta24-sterol reductase: MSZNOR_2689.
- Lathosterol <=> 5alpha-Cholesta-7,24-dien-3beta-ol. Lathosterol + NADP+ <=> 5alpha-Cholesta-7,24-dien-3beta-ol + NADPH + H+ (R05703, EC 1.3.1.72). Catalysed by Delta24-sterol reductase: MSZNOR_2689.
- Cholesterol <=> Desmosterol. Cholesterol + NADP+ <=> Desmosterol + H+ + NADPH (R01457, EC 1.3.1.72). Catalysed by Delta24-sterol reductase: MSZNOR_2689.
